AMP biosynthesis via de novo pathway in Ornithinimicrobium avium

Class: Purine metabolism. Proteins placed by automatic annotation (unreviewed entries).

Sub-pathway: AMP from IMP
Step 1 of 2: adenylosuccinate synthase (EC 6.3.4.4). Genes: purA (DV701_14080, A0A345NPY6)
  IMP + L-aspartate + GTP = N(6)-(1,2-dicarboxyethyl)-AMP + GDP + phosphate + 2 H(+) [RHEA:15753]
